Pathway: beta-Lactam resistance - Flammeovirgaceae bacterium
KEGG pathway fbt01501
Organism: Flammeovirgaceae bacterium (Prokaryotes > Bacteria > Bacteroidota > unclassified Flammeovirgaceae)
Genes are placed on KEGG's reference pathway by orthology. The organism may not use every step.
Class: Human Diseases > Drug resistance: antimicrobial

## Interactions and regulation (reference wiring, genes placed by orthology)
- D770_12460 [oxa] inhibits beta-Lactam antibiotics.
- beta-Lactam antibiotics inhibits D770_00455 [mrcA]/D770_03135 [mrcA]/D770_13935 [mrcA], D770_17510 [mrdA], D770_06180 [ftsI] and the complex of D770_10220 [acrB]/D770_12890 [acrB] + D770_10215 [acrA] group (D770_10215 [acrA], D770_10340 [acrA], D770_10365 [acrA], D770_10565 [acrA], D770_12895 [acrA]) + D770_10210 [tolC] group (D770_10210 [tolC], D770_10335 [tolC], D770_10370 [tolC], D770_23150 [tolC], D770_27100 [tolC], D770_10555 [oprM], D770_14425 [oprM]).
- beta-Lactam antibiotics activates D770_25315 [blaR1].
- D770_18840 [penP] inhibits beta-Lactam antibiotics.

## Genes
- D770_16910: glycoside hydrolase 3 domain-containing protein [K01207; EC 3.2.1.52]
- D770_18740: glycoside hydrolase family protein [K01207; EC 3.2.1.52]
- D770_25315: peptidase M56 BlaR1 [K02172]
- D770_10215: RND family efflux transporter, MFP subunit [K03585]
- D770_10340: RND family efflux transporter MFP subunit [K03585]
- D770_10365: RND family efflux transporter MFP subunit [K03585]
- D770_10565: RND family efflux transporter MFP subunit [K03585]
- D770_12895: RND family efflux transporter MFP subunit [K03585]
- D770_06180: peptidoglycan glycosyltransferase [K03587; EC 3.4.16.4]
- D770_00455: membrane carboxypeptidase\/penicillin-binding protein [K05366; EC 2.4.99.28, 3.4.16.4]
- D770_03135: bifunctional transglycosylase\/transpeptidase penicillin-binding protein [K05366; EC 2.4.99.28, 3.4.16.4]
- D770_13935: membrane carboxypeptidase\/penicillin-binding protein [K05366; EC 2.4.99.28, 3.4.16.4]
- D770_17510: penicillin-binding protein 2 [K05515; EC 3.4.16.4]
- D770_10210: outer membrane protein [K12340]
- D770_10335: outer membrane protein [K12340]
- D770_10370: outer membrane efflux protein [K12340]
- D770_23150: outer membrane efflux protein [K12340]
- D770_27100: outer membrane efflux protein [K12340]
- D770_18840: hypothetical protein [K17836; EC 3.5.2.6]
- D770_12460: beta-lactamase [K17838; EC 3.5.2.6]
- D770_10220: cation/multidrug efflux pump [K18138]
- D770_12890: acriflavin resistance protein [K18138]
- D770_10555: NodT family RND efflux system outer membrane lipoprotein [K18139]
- D770_14425: NodT family RND efflux system outer membrane lipoprotein [K18139]
